EMBL GEMs Rheinheimera baltica DSM 14885: Anaplerotic Reactions
Organism: Rheinheimera baltica DSM 14885
7 reactions and 10 genes.
The model file names no subsystems; reactions are grouped by the subsystem or pathway that their identifiers have in BiGG, VMH, KEGG or MetaCyc, so a group may be only a fragment of its pathway.

1. Isocitrate lyase, EC 4.1.3.1
   Isocitrate => Glyoxylate + Succinate  (cytosol)
   Genes: WP_027669799.1

2. Malate synthase, EC 2.3.3.9
   Acetyl-CoA + Glyoxylate + H2O => CoA + H+ + L-Malate  (cytosol)
   Genes: WP_027669797.1 or WP_027672360.1

3. Malic enzyme (NAD), EC 1.1.1.39
   L-Malate + NAD+ => CO2 + NADH + Pyruvate  (cytosol)
   Genes: WP_027670097.1 or WP_027670300.1

4. Inorganic diphosphatase, EC 3.6.1.1
   H2O + Diphosphate => H+ + 2 Phosphate  (cytosol)
   Genes: WP_027670302.1 or WP_027670484.1 or WP_027672132.1

5. Inorganic triphosphatase, EC 3.6.1.25
   H2O + Inorganic triphosphate => H+ + Phosphate + Diphosphate  (cytosol)
   Genes: WP_027670484.1 or WP_027672132.1

6. Phosphoenolpyruvate carboxylase, EC 4.1.1.31
   CO2 + H2O + Phosphoenolpyruvate => H+ + Oxaloacetate + Phosphate  (cytosol)
   Genes: WP_027671902.1

7. Phosphoenolpyruvate carboxykinase, EC 4.1.1.49
   ATP + Oxaloacetate => ADP + CO2 + Phosphoenolpyruvate  (cytosol)
   Genes: WP_027669346.1